Pathway: Viral life cycle - HIV-1 - Salinivirga cyanobacteriivorans
KEGG pathway blq03250
Organism: Salinivirga cyanobacteriivorans (Prokaryotes > Bacteria > Bacteroidota > Salinivirga)
Projected from a reference pathway through KEGG orthologs, so not all of it need apply to this organism.
Class: Genetic Information Processing > Information processing in viruses

[Genes]
  L21SP5_02090: Putative bifunctional phosphatase/peptidyl-prolyl cis-trans isomerase [K03767; EC 5.2.1.8]
